Clusters of the STRING functional association network
Organism: Methanothermobacter thermautotrophicus str. Delta H

Mixed, incl. Coenzyme A biosynthetic process, and AAA domain: MTH_RS02010, MTH_RS02015, MTH_RS02020, MTH_RS02025, MTH_RS02030, MTH_RS02675
Mixed, incl. RNA ligase activity, and RNA 3-end processing: MTH_RS02680, aroA, aroB, thpR, cca
Mixed, incl. PAC2 family, and Double-stranded DNA binding: MTH_RS06210, MTH_RS06215, MTH_RS06735, MTH_RS06750, albA
Mixed, incl. Amino sugar and nucleotide sugar metabolism, and Glycosyl transferases group 1: MTH_RS05650, rfbB, rmlC, rfbA, rfbD, MTH_RS01250, MTH_RS01510, MTH_RS01515, MTH_RS01520, gmd, MTH_RS01530, MTH_RS01535, MTH_RS09275, MTH_RS01545, MTH_RS01550, MTH_RS01555, MTH_RS01560, glf, MTH_RS01630, MTH_RS01670, MTH_RS01675, MTH_RS01680, MTH_RS09725, rfbX, gpsA, MTH_RS01695, MTH_RS01700, MTH_RS01705, MTH_RS01710, MTH_RS01715, MTH_RS01720, MTH_RS01725, MTH_RS01730, MTH_RS01735, MTH_RS01740, MTH_RS01750, MTH_RS02650, MTH_RS09875, MTH_RS09880, MTH_RS02665, MTH_RS10180, galE, galU, MTH_RS03925, MTH_RS03940, wecB, MTH_RS03950, MTH_RS09370
Mixed, incl. Amino sugar and nucleotide sugar metabolism, and Glycosyl transferases group 1: MTH_RS05650, rfbB, rmlC, rfbA, rfbD, MTH_RS01250, MTH_RS01510, MTH_RS01515, MTH_RS01520, gmd, MTH_RS01530, MTH_RS01535, MTH_RS09275, MTH_RS01545, MTH_RS01550, MTH_RS01555, MTH_RS01560, glf, MTH_RS01630, MTH_RS01670, MTH_RS01675, MTH_RS01680, MTH_RS09725, rfbX, gpsA, MTH_RS01695, MTH_RS01700, MTH_RS01705, MTH_RS01710, MTH_RS01715, MTH_RS01720, MTH_RS01725, MTH_RS01730, MTH_RS01735, MTH_RS01740, MTH_RS01750, galE, galU, MTH_RS03925, MTH_RS03940, wecB, MTH_RS03950, MTH_RS09370
Mixed, incl. Amino sugar and nucleotide sugar metabolism, and Glycosyltransferase Family 4: MTH_RS05650, rfbB, rmlC, rfbA, rfbD, MTH_RS01250, MTH_RS01510, MTH_RS01515, MTH_RS01520, gmd, MTH_RS01530, MTH_RS01535, MTH_RS09275, MTH_RS01545, MTH_RS01550, MTH_RS01555, MTH_RS01560, glf, MTH_RS01630, MTH_RS01670, MTH_RS01675, MTH_RS01680, MTH_RS01750, galE, galU, MTH_RS03925, MTH_RS03940, wecB, MTH_RS03950, MTH_RS09370
Mixed, incl. Amino sugar and nucleotide sugar metabolism, and Glycosyltransferase Family 4: MTH_RS05650, rfbB, rmlC, rfbA, rfbD, MTH_RS01250, MTH_RS01510, MTH_RS01515, MTH_RS01520, gmd, MTH_RS01530, MTH_RS01535, MTH_RS09275, MTH_RS01545, MTH_RS01550, MTH_RS01555, MTH_RS01560, glf, MTH_RS01630, MTH_RS01670, MTH_RS01675, MTH_RS01680, MTH_RS01750, galE, galU
Mixed, incl. Galactose metabolism, and Polyketide sugar unit biosynthesis: MTH_RS05650, rfbB, rmlC, rfbA, rfbD, MTH_RS01250, glf, MTH_RS01670, MTH_RS01675, MTH_RS01680, MTH_RS01750, galE, galU
Galactose metabolism, and Cellular polysaccharide metabolic process: rfbB, rmlC, rfbA, rfbD, glf, MTH_RS01750, galE, galU
Mixed, incl. Glycosyltransferase Family 4, and NAD(P)-binding domain: MTH_RS01515, MTH_RS01520, gmd, MTH_RS01530, MTH_RS01535, MTH_RS09275, MTH_RS01545, MTH_RS01550, MTH_RS01555, MTH_RS01560, MTH_RS01630
Glycosyltransferase Family 4, and NAD(P)-binding domain: MTH_RS01520, gmd, MTH_RS01530, MTH_RS01535, MTH_RS09275
Protein of unknown function DUF460, and Two-component system: MTH_RS03925, MTH_RS03940, wecB, MTH_RS03950, MTH_RS09370
Mixed, incl. NAD-dependent epimerase/dehydratase, and Glycosyl transferase family 2: MTH_RS09725, rfbX, gpsA, MTH_RS01695, MTH_RS01700, MTH_RS01705, MTH_RS01710, MTH_RS01715, MTH_RS01720, MTH_RS01725, MTH_RS01730, MTH_RS01735, MTH_RS01740
NAD-dependent epimerase/dehydratase, and Glycosyl transferase 4-like domain: MTH_RS01715, MTH_RS01720, MTH_RS01725, MTH_RS01730, MTH_RS01735
Mixed, incl. 6-phosphogluconate dehydrogenase, domain 2, and 2-C-methyl-D-erythritol 4-phosphate cytidylyltransferase: MTH_RS09725, rfbX, gpsA, MTH_RS01695, MTH_RS01700
RmlC-like jelly roll fold, and Flavin reductase like domain: MTH_RS02650, MTH_RS09875, MTH_RS09880, MTH_RS02665, MTH_RS10180
Glycosyl transferase family 2, and Radical-activating enzyme, conserved site: MTH_RS01575, MTH_RS01585, MTH_RS01590, MTH_RS01595, MTH_RS01600
Mixed, incl. Riboflavin synthase complex, and NADPH-dependent FMN reductase: ribC, MTH_RS00600, MTH_RS00605, MTH_RS00610, MTH_RS00615
Mixed, incl. Trehalose metabolic process, and Nucleotidyl transferase: MTH_RS08430, MTH_RS08435, MTH_RS08440, otsB, MTH_RS08450, mutS2
Mixed, incl. PAS domain, and Signaling: MTH_RS00540, MTH_RS06015, MTH_RS06020, MTH_RS06025, MTH_RS06030, MTH_RS07695, MTH_RS08465, MTH_RS09260, MTH_RS01355, MTH_RS01620, MTH_RS01625, MTH_355, MTH_RS09280, MTH_RS02045, MTH_RS02065, MTH_RS02070, MTH_RS02075, MTH_RS02080, MTH_RS09310, MTH_RS02125, MTH_RS09315, MTH_RS02175, MTH_RS02180, MTH_RS09985, MTH_RS10005, MTH_RS10010, MTH_RS10015, MTH_RS02880, MTH_RS02885, MTH_RS02890, MTH_RS03690, MTH_RS03875, MTH_RS04260, MTH_RS04660
Signaling, and Signal transduction histidine kinase, subgroup 2, dimerisation and phosphoacceptor domain: MTH_RS00540, MTH_RS07695, MTH_RS08465, MTH_RS09260, MTH_RS01355, MTH_RS01620, MTH_RS01625, MTH_355, MTH_RS09280, MTH_RS02045, MTH_RS02065, MTH_RS02070, MTH_RS02075, MTH_RS02080, MTH_RS09310, MTH_RS02125, MTH_RS09315, MTH_RS02175, MTH_RS02180, MTH_RS09985, MTH_RS10005, MTH_RS10010, MTH_RS10015, MTH_RS03690, MTH_RS03875, MTH_RS04260, MTH_RS04660
Signaling, and PAS-associated, C-terminal: MTH_RS00540, MTH_RS07695, MTH_RS08465, MTH_RS09260, MTH_RS01355, MTH_RS02045, MTH_RS02065, MTH_RS02070, MTH_RS02075, MTH_RS02080, MTH_RS09310, MTH_RS02125, MTH_RS09315, MTH_RS10005, MTH_RS10010, MTH_RS10015, MTH_RS03690, MTH_RS03875, MTH_RS04260, MTH_RS04660
Signaling, and PAS-associated, C-terminal: MTH_RS00540, MTH_RS07695, MTH_RS08465, MTH_RS02045, MTH_RS02065, MTH_RS02070, MTH_RS02075, MTH_RS02080, MTH_RS09310, MTH_RS02125, MTH_RS09315, MTH_RS03690, MTH_RS03875, MTH_RS04260, MTH_RS04660
Signaling: MTH_RS07695, MTH_RS08465, MTH_RS02065, MTH_RS02070, MTH_RS02075, MTH_RS02080, MTH_RS09310, MTH_RS02125, MTH_RS09315, MTH_RS04260
PAS-associated, C-terminal, and Metanogen output domain 1: MTH_RS08465, MTH_RS02080, MTH_RS09310, MTH_RS02125, MTH_RS09315
Ribosomal protein L2, domain 2, and Structural molecule activity: rpl10e, rpl32e, rpl4, rpl2, rpl29
Mostly uncharacterized, incl. Mur ligase, central, and Glycosyltransferase 2-like: MTH_RS04910, MTH_RS04915, MTH_RS05095, MTH_RS06150, MTH_RS06660, MTH_RS07775, MTH_RS08110, MTH_RS00785, MTH_RS00790, MTH_RS00795, MTH_RS00800, tgtA, nac, MTH_RS00815, MTH_RS00820, MTH_RS00825, MTH_RS08690, MTH_RS08695, MTH_RS00830, MTH_RS08995, MTH_RS09165, MTH_RS09285, MTH_RS02455, MTH_RS02460, MTH_RS09990, MTH_RS02470, MTH_RS02475, MTH_RS10220, MTH_RS02500, MTH_RS03445, MTH_RS03450, hycI, MTH_RS03460, nikR, MTH_RS03470, MTH_RS03475, MTH_RS03665, MTH_RS04160, MTH_RS04165, MTH_RS04170, MTH_RS04175
Mixed, incl. Glycosyltransferase 2-like, and Glycosyltransferase activity: MTH_RS04910, MTH_RS04915, MTH_RS05095, MTH_RS06150, MTH_RS06660, MTH_RS07775, MTH_RS08110, MTH_RS00785, MTH_RS00790, MTH_RS00795, MTH_RS00800, tgtA, nac, MTH_RS00815, MTH_RS00820, MTH_RS00825, MTH_RS08690, MTH_RS08695, MTH_RS00830, MTH_RS08995, MTH_RS09165, MTH_RS09285, MTH_RS03445, MTH_RS03450, hycI, MTH_RS03460, nikR, MTH_RS03470, MTH_RS03475, MTH_RS03665, MTH_RS04160, MTH_RS04165, MTH_RS04170, MTH_RS04175
Mostly uncharacterized, incl. Glycosyltransferase 2-like, and Transcription regulator activity: MTH_RS04910, MTH_RS04915, MTH_RS05095, MTH_RS06150, MTH_RS06660, MTH_RS07775, MTH_RS08110, MTH_RS08690, MTH_RS08695, MTH_RS08995, MTH_RS09165, MTH_RS09285, MTH_RS03445, MTH_RS03450, hycI, MTH_RS03460, nikR, MTH_RS03470, MTH_RS03475, MTH_RS03665, MTH_RS04160, MTH_RS04165, MTH_RS04170, MTH_RS04175
Mostly uncharacterized, incl. Transcription regulator activity, and ATP-grasp domain: MTH_RS05095, MTH_RS06150, MTH_RS06660, MTH_RS07775, MTH_RS08110, MTH_RS08690, MTH_RS08695, MTH_RS08995, MTH_RS09165, MTH_RS09285, MTH_RS03445, MTH_RS03450, hycI, MTH_RS03460, nikR, MTH_RS03470, MTH_RS03475, MTH_RS03665
Mostly uncharacterized, incl. ATPase, dynein-related, AAA domain, and Queuine tRNA-ribosyltransferase-like: MTH_RS05095, MTH_RS06150, MTH_RS06660, MTH_RS07775, MTH_RS08110, MTH_RS08690, MTH_RS08695, MTH_RS08995, MTH_RS09165, MTH_RS09285, MTH_RS03665
Mixed, incl. Aminotransferases, class-I, pyridoxal-phosphate-binding site, and Helix_turn_helix, Arsenical Resistance Operon Repressor: MTH_RS06150, MTH_RS06660, MTH_RS08110, MTH_RS09165, MTH_RS09285
Mixed, incl. ATP-grasp domain, and Ribbon-helix-helix: MTH_RS03445, MTH_RS03450, hycI, MTH_RS03460, nikR
Mixed, incl. PAS fold-3, and UBA-like superfamily: MTH_RS00785, MTH_RS00790, MTH_RS00795, MTH_RS00800, tgtA, nac, MTH_RS00815, MTH_RS00820, MTH_RS00825, MTH_RS00830
Mixed, incl. UBA-like superfamily, and Queuine tRNA-ribosyltransferase-like: tgtA, nac, MTH_RS00815, MTH_RS00820, MTH_RS00825
Mur ligase, central, and Class III signal peptide motif: MTH_RS02455, MTH_RS02460, MTH_RS09990, MTH_RS02470, MTH_RS02475, MTH_RS10220
Mixed, incl. Amidohydrolase family, and PKD domain: MTH_RS04685, MTH_RS04690, MTH_RS04695, MTH_RS04700, MTH_RS04705
Mixed, incl. Cell wall, and Calcineurin-like phosphoesterase: MTH_RS08635, MTH_RS08640, MTH_RS09455, MTH_RS09460, MTH_RS08650, MTH_RS01420, MTH_RS01425, MTH_RS01430, MTH_RS01435, MTH_RS01440, MTH_RS01445, MTH_RS01450, MTH_RS01455
Mixed, incl. Helix_turn_helix multiple antibiotic resistance protein, and Antiporter activity: MTH_RS01425, MTH_RS01430, MTH_RS01435, MTH_RS01440, MTH_RS01445
Mixed, incl. Calcineurin-like phosphoesterase, and UbiA prenyltransferase family: MTH_RS08635, MTH_RS08640, MTH_RS09455, MTH_RS09460, MTH_RS08650
